EMBL GEMs Streptomyces specialis type strain GW41 1564: Nucleotide Metabolism
Organism: Streptomyces specialis type strain GW41 1564
3 reactions and 3 genes.
The model file names no subsystems; reactions are grouped by the subsystem or pathway that their identifiers have in BiGG, VMH, KEGG or MetaCyc, so a group may be only a fragment of its pathway.

1. Adenylate kinase (Inorganic triphosphate), EC 2.7.4.3
   AMP + Inorganic triphosphate <=> ADP + Diphosphate  (cytosol)
   Genes: WP_059012893.1

2. CTP synthase  NH3, EC 6.3.4.2
   ATP + Ammonium + UTP => ADP + CTP + 2 H+ + Phosphate  (cytosol)
   Genes: WP_059009554.1

3. 5-Methylcytosine aminohydrolase, EC 3.5.4.1
   H+ + H2O + 5-Methylcytosine <=> Ammonium + Thymine  (cytosol)
   Genes: WP_059010358.1